Glycerol degradation via glycerol kinase pathway in Bombyx mandarina

Class: Polyol metabolism. Proteins placed by automatic annotation (unreviewed entries).

Sub-pathway: sn-glycerol 3-phosphate from glycerol
Step 1 of 1: glycerol kinase (EC 2.7.1.30). Genes: LOC114244518 (A0A6J2JSA1), LOC114251545 (A0A6J2KH16)
  glycerol + ATP = sn-glycerol 3-phosphate + ADP + H(+) [RHEA:21644]

Not placed at a step:
Other members. Genes: LOC114243990 (A0A6J2JPF7), LOC114250657 (A0A6J2KDM7), LOC114251545 (A0A6J2KL34)
